Pathway: Monobactam biosynthesis - Aspergillus puulaauensis
KEGG pathway apuu00261
Organism: Aspergillus puulaauensis (Eukaryotes > Fungi > Ascomycetes > Eurotiomycetes)
Genes are placed on KEGG's reference pathway by orthology. The organism may not use every step.
Class: Metabolism > Biosynthesis of other secondary metabolites

Monobactams are beta-lactam antibiotics containing a monocyclic beta-lactam nucleus, which is structurally different from penicillin and cephalosporin core structures with another fused ring. This diagram shows biosynthesis of nocardicin A, a naturally occurring monobactam, via the pentapeptide formed by condensation of L-4-hydroxyphenylglycine (L-pHPG), L-arginine and L-serine. Other naturally occurring monobactams are also shown but the biosynthetic pathway is not yet fully characterized. Sulfazecin and other 3-aminomonobactamic acid derivatives are derived from serine or threonine, and tabtoxinine-beta-lactam is a phytotoxin. Aztreonam, a synthetic monobactam originally isolated as SQ 26,180 from Chromobacterium violaceum, is the first clinically used monobactam.

## Reactions
* L-Aspartate => 4-Phospho-L-aspartate. ATP + L-Aspartate <=> ADP + 4-Phospho-L-aspartate (R00480, EC 2.7.2.4). Catalysed by aspartate kinase: HOM3 (APUU_70440A).
* Sulfate => Adenylyl sulfate. ATP + Sulfate <=> Diphosphate + Adenylyl sulfate (R00529, EC 2.7.7.4). Catalysed by sulfate adenylyltransferase: MET3 (APUU_31127S).
* Pyruvate + L-Aspartate 4-semialdehyde => (2S,4S)-4-Hydroxy-2,3,4,5-tetrahydrodipicolinate. L-Aspartate 4-semialdehyde + Pyruvate <=> (2S,4S)-4-Hydroxy-2,3,4,5-tetrahydrodipicolinate + H2O (R10147, EC 4.3.3.7). Catalysed by 4-hydroxy-tetrahydrodipicolinate synthase: APUU_80800S.

## Other genes on the map
* APUU_31099A: uncharacterized protein [K00133; EC 1.2.1.11]
